Organism: Triticum turgidum
Source: MapMan bin assignment (PLAZA 5.0)

Genes assigned to this bin (3):
- TRITD1Av1G065300
- TRITD3Bv1G076140
- TRITD6Av1G100240

MapMan bin: RNA biosynthesis > organelle machinery > RNA polymerase activities > plastid-encoded RNA polymerase (PEP) complex > core components > core component RpoA
Identifier: 15.6.1.2.1.1
Parent bin: RNA biosynthesis > organelle machinery > RNA polymerase activities > plastid-encoded RNA polymerase (PEP) complex > core components
